Mammaliicoccus sciuri SNUDS-18

Carbohydrate-active enzymes of this genome, by CAZy family (locus or protein name [GenBank protein]).
Taxonomy ID: 1296
Lineage: cellular organisms; Bacteria; Bacillati; Bacillota; Bacilli; Caryophanales; Staphylococcaceae; Mammaliicoccus
Glycoside Hydrolases (GH) in 16 proteins; GlycosylTransferases (GT) in 17 proteins; Carbohydrate Esterases (CE) in 1 proteins; Carbohydrate-Binding Modules (CBM) in 6 proteins

GH1
  B5728_00085 [ARB39446.1]
  B5728_01935 [ARB39722.1]
GH2
  B5728_03425 [ARB39939.1]
GH4
  B5728_00010 [ARB39436.1]
GH13
  B5728_04930 [ARB41544.1]
GH20
  B5728_02120 (fragment) [ARB39749.1]
  B5728_02115 (fragment) [ARB39748.1]
GH25
  B5728_00210 [ARB39466.1]
GH31
  B5728_06405 [ARB40381.1]
GH73
  B5728_11125 [ARB41134.1]
  B5728_06790 [ARB40434.1]
  B5728_04275 [ARB40069.1]
GH101
  B5728_10395 [ARB41581.1]
GH170
  B5728_03480 [ARB39949.1]
  B5728_04125 [ARB40044.1]
GHnc
  B5728_03100 [ARB39899.1]
GT2
  B5728_10975 [ARB41112.1]
  B5728_10000 [ARB40954.1]
  B5728_11055 [ARB41124.1]
  B5728_09915 [ARB40938.1]
  B5728_11005 (fragment) [ARB41115.1]
  B5728_11010 (fragment) [ARB41116.1]
GT4
  B5728_13410 [ARB41496.1]
  B5728_10950 [ARB41108.1]
  B5728_10995 [ARB41114.1]
  B5728_13385 [ARB41494.1]
GT26
  B5728_11105 [ARB41584.1]
GT28
  B5728_08735 [ARB40746.1]
GT51
  B5728_08580 [ARB40719.1]
  B5728_06145 [ARB40363.1]
GT119
  B5728_05390 [ARB40245.1]
  B5728_10630 [ARB41055.1]
GTnc
  B5728_09555 [ARB40882.1]
CE9
  B5728_06455 [ARB40389.1]
CBM50
  B5728_12050 [ARB41279.1]
  B5728_11780 [ARB41234.1]
CBM50+CBM50
  B5728_05345 [ARB40237.1]
  B5728_12400 [ARB41341.1]
  B5728_04040 [ARB40028.1]
CBM50+CBM50+CBM50
  B5728_04970 [ARB40177.1]